# Protein modification > phosphorylation > AGC protein kinase superfamily > protein kinase (PDK)

Organism: Beta vulgaris
Source: MapMan bin assignment (PLAZA 5.0)

Genes assigned to this bin (1):
- EL10As9g23947

Identifier: 18.4.6.2
Parent bin: Protein modification > phosphorylation > AGC protein kinase superfamily
